Organism: Miscanthus sinensis
Source: MapMan bin assignment (PLAZA 5.0)

Base-exchange pathway (5):
Misin17G233400, Misin05G103100, Misin06G060300, Misin16G235300, Misin08G006600

MapMan bin: Lipid metabolism > glycerolipid biosynthesis > phosphatidylserine
Identifier: 5.2.6
Parent bin: Lipid metabolism > glycerolipid biosynthesis
Child terms with annotated genes: Lipid metabolism > glycerolipid biosynthesis > phosphatidylserine > base-exchange pathway (5)
